Organism: Chryseobacterium angstadtii. Proteins placed by automatic annotation (unreviewed entries).

Member: 3-hydroxyacyl-CoA dehydrogenase (EC 1.1.1.35). Genes: ACM46_16095 (A0A0J7I598)
  a (3S)-3-hydroxyacyl-CoA + NAD(+) = a 3-oxoacyl-CoA + NADH + H(+) [RHEA:22432]

Pathway: fatty acid beta-oxidation (lipid metabolism) in Chryseobacterium angstadtii.
